Clusters of the STRING functional association network
Organism: Geothermobacter sp. EPRM

His Kinase A (phosphoacceptor) domain: ORJ62892.1 (Hypothetical protein); ORJ60607.1 (Hypothetical protein); ORJ57664.1 (Hypothetical protein); ORJ57157.1 (Hypothetical protein); ORJ54902.1 (Hypothetical protein)
Mixed, incl. Enoyl-CoA hydratase, C-terminal, and 3-hydroxyacyl-CoA dehydrogenase: ORJ60578.1 (acyl-CoA dehydrogenase); ORJ59248.1 (Hypothetical protein); ORJ59249.1 (acetyl-CoA acetyltransferase); ORJ59250.1 (beta-ketoacyl-ACP reductase); ORJ57412.1 (enoyl-CoA hydratase); ORJ56051.1 (succinyl-CoA--3-ketoacid-CoA transferase); ORJ56059.1 (3-hydroxybutyryl-CoA dehydrogenase); ORJ56075.1 (acyl-CoA dehydrogenase); ORJ56076.1 (Crotonase); ORJ56078.1 (3-hydroxybutyryl-CoA dehydrogenase); ORJ56079.1 (acetyl-CoA acetyltransferase)
3-hydroxyacyl-CoA dehydrogenase, and Enoyl-CoA hydratase, C-terminal: ORJ57412.1 (enoyl-CoA hydratase); ORJ56059.1 (3-hydroxybutyryl-CoA dehydrogenase); ORJ56075.1 (acyl-CoA dehydrogenase); ORJ56076.1 (Crotonase); ORJ56078.1 (3-hydroxybutyryl-CoA dehydrogenase); ORJ56079.1 (acetyl-CoA acetyltransferase)
Mixed, incl. OmpR/PhoB-type DNA-binding domain, and PAC motif: ORJ63545.1 (Hypothetical protein); ORJ63546.1 (Hypothetical protein); ORJ59782.1 (DNA-binding response regulator); ORJ59783.1 (Hypothetical protein); ORJ54772.1 (Hypothetical protein)
Mixed, incl. Zinc-ribbon domain, and Bacterial transcriptional activator domain: ORJ62891.1 (Hypothetical protein); ORJ62407.1 (Hypothetical protein); ORJ60528.1 (Hypothetical protein); ORJ59588.1 (Two-component system response regulator); ORJ59590.1 (Hypothetical protein); ORJ59602.1 (Hypothetical protein); ORJ58715.1 (Hypothetical protein)
Mixed, incl. PilZ domain, and DnaJ domain: ORJ62857.1 (Hypothetical protein); ORJ62877.1 (Hypothetical protein); ORJ62878.1 (Hypothetical protein); ORJ59096.1 (Hypothetical protein); ORJ57558.1 (Hypothetical protein); ORJ56041.1 (Hypothetical protein)
Cache 3/Cache 2 fusion domain, and PAC motif: ORJ63359.1 (Hypothetical protein); ORJ63360.1 (Hypothetical protein); ORJ63361.1 (Hypothetical protein); ORJ63362.1 (Hypothetical protein); ORJ63363.1 (Hypothetical protein)
DNA binding HTH domain, Fis-type, and Two-component regulatory system: B5V00_02005 (Anion transporter); ORJ60336.1 (Histidine kinase); ORJ60337.1 (DNA-binding response regulator); ORJ59575.1 (DNA-binding response regulator); ORJ52825.1 (Hypothetical protein); ORJ52823.1 (Hypothetical protein)
Bacterial chemotaxis: ORJ63340.1 (Hypothetical protein); ORJ63342.1 (Hypothetical protein); ORJ63344.1 (Chemotaxis protein CheR); cheB (Chemotaxis response regulator protein-glutamate methylesterase); ORJ63469.1 (HAMP domain-containing protein); ORJ63470.1 (Chemotaxis protein); ORJ63531.1 (Chemotaxis protein CheA); ORJ63532.1 (Chemotaxis protein CheW); ORJ63533.1 (Chemotaxis protein CheR); cheB-2 (Chemotaxis response regulator protein-glutamate methylesterase); cheD (Chemotaxis protein CheD); ORJ62977.1 (Hypothetical protein); ORJ62194.1 (Hypothetical protein); ORJ62195.1 (Methyl-accepting chemotaxis protein); ORJ62196.1 (Hypothetical protein); ORJ62197.1 (Response regulator); ORJ62198.1 (Hypothetical protein); ORJ62199.1 (CheY-P-specific phosphatase CheC); cheD-2 (Hypothetical protein); ORJ60670.1 (Hypothetical protein); ORJ60259.1 (Hypothetical protein); ORJ60260.1 (Hypothetical protein); ORJ60262.1 (Chemotaxis protein); ORJ60344.1 (Hypothetical protein); ORJ59888.1 (Hypothetical protein); ORJ59822.1 (Hypothetical protein); ORJ58315.1 (Hypothetical protein); ORJ54907.1 (Hypothetical protein); ORJ53588.1 (Hypothetical protein)
Bacterial chemotaxis: ORJ63340.1 (Hypothetical protein); ORJ63342.1 (Hypothetical protein); ORJ63344.1 (Chemotaxis protein CheR); cheB (Chemotaxis response regulator protein-glutamate methylesterase); ORJ63470.1 (Chemotaxis protein); ORJ63531.1 (Chemotaxis protein CheA); ORJ63532.1 (Chemotaxis protein CheW); ORJ63533.1 (Chemotaxis protein CheR); cheB-2 (Chemotaxis response regulator protein-glutamate methylesterase); cheD (Chemotaxis protein CheD); ORJ62194.1 (Hypothetical protein); ORJ62195.1 (Methyl-accepting chemotaxis protein); ORJ62196.1 (Hypothetical protein); ORJ62197.1 (Response regulator); ORJ62198.1 (Hypothetical protein); ORJ62199.1 (CheY-P-specific phosphatase CheC); cheD-2 (Hypothetical protein); ORJ60670.1 (Hypothetical protein); ORJ60262.1 (Chemotaxis protein); ORJ60344.1 (Hypothetical protein); ORJ54907.1 (Hypothetical protein); ORJ53588.1 (Hypothetical protein)
Mixed, incl. CheW-like domain, and MCP methyltransferase, CheR-type: ORJ63340.1 (Hypothetical protein); ORJ63342.1 (Hypothetical protein); ORJ63344.1 (Chemotaxis protein CheR); cheB (Chemotaxis response regulator protein-glutamate methylesterase); ORJ63470.1 (Chemotaxis protein); ORJ63531.1 (Chemotaxis protein CheA); ORJ63532.1 (Chemotaxis protein CheW); ORJ63533.1 (Chemotaxis protein CheR); cheB-2 (Chemotaxis response regulator protein-glutamate methylesterase); cheD (Chemotaxis protein CheD); ORJ62194.1 (Hypothetical protein); ORJ62195.1 (Methyl-accepting chemotaxis protein); ORJ62196.1 (Hypothetical protein); ORJ62198.1 (Hypothetical protein); ORJ60670.1 (Hypothetical protein); ORJ60344.1 (Hypothetical protein); ORJ54907.1 (Hypothetical protein)
CheW-like domain, and MCP methyltransferase, CheR-type: ORJ63340.1 (Hypothetical protein); ORJ63342.1 (Hypothetical protein); ORJ63344.1 (Chemotaxis protein CheR); cheB (Chemotaxis response regulator protein-glutamate methylesterase); ORJ63470.1 (Chemotaxis protein); ORJ63531.1 (Chemotaxis protein CheA); ORJ62194.1 (Hypothetical protein); ORJ62195.1 (Methyl-accepting chemotaxis protein); ORJ62196.1 (Hypothetical protein); ORJ62198.1 (Hypothetical protein); ORJ60670.1 (Hypothetical protein); ORJ54907.1 (Hypothetical protein)
CheW-like domain, and Demethylation: ORJ63340.1 (Hypothetical protein); ORJ63342.1 (Hypothetical protein); cheB (Chemotaxis response regulator protein-glutamate methylesterase); ORJ63531.1 (Chemotaxis protein CheA); ORJ62195.1 (Methyl-accepting chemotaxis protein); ORJ62198.1 (Hypothetical protein); ORJ54907.1 (Hypothetical protein)
Protein-glutamine glutaminase activity, and Chemotaxis protein methyltransferase CheR: ORJ63532.1 (Chemotaxis protein CheW); ORJ63533.1 (Chemotaxis protein CheR); cheB-2 (Chemotaxis response regulator protein-glutamate methylesterase); cheD (Chemotaxis protein CheD); ORJ60344.1 (Hypothetical protein)
Diguanylate cyclase activity, and HD-GYP domain: ORJ63606.1 (Hypothetical protein); ORJ63624.1 (Hypothetical protein); ORJ60631.1 (Hypothetical protein); ORJ60250.1 (Hypothetical protein); ORJ60261.1 (Hypothetical protein); ORJ58690.1 (Hypothetical protein); B5V00_11585 (Hypothetical protein); ORJ58273.1 (Hypothetical protein); ORJ54260.1 (Diguanylate cyclase response regulator); ORJ53720.1 (Hypothetical protein)
Diguanylate cyclase activity, and Cyclic-guanylate-specific phosphodiesterase activity: ORJ63606.1 (Hypothetical protein); ORJ63624.1 (Hypothetical protein); B5V00_11585 (Hypothetical protein); ORJ58273.1 (Hypothetical protein); ORJ53720.1 (Hypothetical protein)
Mixed, incl. HEAT repeat, and Zinc-ribbon domain: B5V00_00290 (Chemotaxis protein CheA); ORJ63642.1 (Hypothetical protein); ORJ63343.1 (Hypothetical protein); ORJ63346.1 (Diguanylate phosphodiesterase); ORJ63643.1 (Two-component system response regulator)
Bacterial regulatory protein, Fis family, and DUS-like, FMN-binding domain: ORJ63129.1 (tRNA dihydrouridine synthase DusB); ORJ63130.1 (PAS domain-containing sensor histidine kinase); ntrC (Nitrogen regulation protein NR(I)); ORJ61583.1 (DNA-binding response regulator); ORJ61234.1 (Fis family transcriptional regulator); ORJ59546.1 (RNA polymerase sigma-54 factor); ORJ59144.1 (Fis family transcriptional regulator); ORJ59128.1 (Hypothetical protein); ORJ58726.1 (Fis family transcriptional regulator); ORJ57401.1 (Sigma-54-dependent Fis family transcriptional regulator); ORJ57415.1 (Fis family transcriptional regulator); ORJ53223.1 (Two-component system response regulator)
Mixed, incl. ACT domain, and Sigma factor: ORJ61583.1 (DNA-binding response regulator); ORJ59546.1 (RNA polymerase sigma-54 factor); ORJ59144.1 (Fis family transcriptional regulator); ORJ59128.1 (Hypothetical protein); ORJ57415.1 (Fis family transcriptional regulator)
Mixed, incl. Geraniol degradation, and CoA-transferase family III: ORJ60573.1 (Long-chain fatty acid--CoA ligase); ORJ60574.1 (acyl-CoA dehydrogenase); ORJ60575.1 (Carnitine dehydratase); ORJ60576.1 (acetyl-CoA acetyltransferase); ORJ60577.1 (3-hydroxyacyl-CoA dehydrogenase)
CheC-like superfamily, and Metal-dependent hydrolase HDOD: ORJ63536.1 (Hypothetical protein); ORJ63537.1 (Response regulator); ORJ63538.1 (Hypothetical protein); ORJ63539.1 (Two-component system response regulator); ORJ63540.1 (Chemotaxis protein CheX); ORJ63541.1 (Hypothetical protein); ORJ63542.1 (Hypothetical protein); ORJ62839.1 (Hypothetical protein); ORJ62853.1 (Hypothetical protein); ORJ57087.1 (Hypothetical protein)
CheY-P phosphatase CheX-like, and CheC-like superfamily: ORJ63537.1 (Response regulator); ORJ63539.1 (Two-component system response regulator); ORJ63540.1 (Chemotaxis protein CheX); ORJ63541.1 (Hypothetical protein); ORJ63542.1 (Hypothetical protein)
Cilium, and STAS domain superfamily: ORJ63476.1 (Flagellar export chaperone FliS); ORJ63477.1 (Hypothetical protein); ORJ63479.1 (Flagellin); fliW (Flagellar assembly protein FliW); csrA (Carbon storage regulator); ORJ63493.1 (Flagellar hook-associated protein 3); flgK (Flagellar hook-associated protein FlgK); ORJ63496.1 (Flagellar biosynthesis anti-sigma factor FlgM); ORJ63497.1 (Hypothetical protein); flgI (Flagellar biosynthesis protein FlgA); flgH (Flagellar biosynthesis protein FlgH); ORJ63500.1 (Flagella basal body P-ring formation protein FlgA); ORJ63501.1 (Flagellar basal-body rod protein FlgG); ORJ63502.1 (Flagellar basal-body rod protein FlgF); ORJ63503.1 (Hypothetical protein); ORJ63504.1 (FliA/WhiG family RNA polymerase sigma factor); ORJ63649.1 (Flagellar synthesis regulator FleN); ORJ63505.1 (Flagellar biosynthesis protein FlhF); flhA (Flagellar biosynthesis protein FlhA); flhB (Flagellar biosynthesis protein FlhB); ORJ63508.1 (Flagellar biosynthetic protein FliR); fliQ (Flagellar biosynthetic protein FliQ); fliP (Flagellar biosynthetic protein FliP); ORJ63511.1 (Hypothetical protein); ORJ63512.1 (Flagellar motor switch protein FliN); ORJ63513.1 (Flagellar motor switch protein FliM); ORJ63514.1 (Hypothetical protein); ORJ63515.1 (Flagellar motor protein MotB); ORJ63516.1 (Motility protein A); ORJ63517.1 (Flagellar hook-basal body protein); ORJ63518.1 (Hypothetical protein); ORJ63519.1 (Hypothetical protein); ORJ63520.1 (Hypothetical protein); ORJ63521.1 (Hypothetical protein); ORJ63522.1 (Flagellar export protein FliJ); fliI (Flagellum-specific ATP synthase FliI); ORJ63524.1 (Hypothetical protein); ORJ63525.1 (Flagellar motor switch protein FliG); ORJ63526.1 (Flagellar M-ring protein FliF); fliE (Flagellar hook-basal body complex protein FliE); ORJ63528.1 (Flagellar basal body rod protein FlgC); ORJ63529.1 (Flagellar basal-body rod protein FlgB); ORJ63001.1 (Hypothetical protein); ORJ63002.1 (Anti-sigma regulatory factor); ORJ63003.1 (Anti-anti-sigma factor); ORJ63004.1 (Hypothetical protein); ORJ63005.1 (Hypothetical protein); ORJ61531.1 (Anti-sigma factor); ORJ61532.1 (Anti-anti-sigma factor); ORJ60644.1 (Hypothetical protein); ORJ60658.1 (Hypothetical protein); ORJ60659.1 (Hypothetical protein); ORJ58548.1 (Serine/threonine protein phosphatase)
Cilium, and Bacterial-type flagellum organization: ORJ63476.1 (Flagellar export chaperone FliS); ORJ63477.1 (Hypothetical protein); ORJ63479.1 (Flagellin); fliW (Flagellar assembly protein FliW); csrA (Carbon storage regulator); ORJ63493.1 (Flagellar hook-associated protein 3); flgK (Flagellar hook-associated protein FlgK); ORJ63496.1 (Flagellar biosynthesis anti-sigma factor FlgM); ORJ63497.1 (Hypothetical protein); flgI (Flagellar biosynthesis protein FlgA); flgH (Flagellar biosynthesis protein FlgH); ORJ63500.1 (Flagella basal body P-ring formation protein FlgA); ORJ63501.1 (Flagellar basal-body rod protein FlgG); ORJ63502.1 (Flagellar basal-body rod protein FlgF); ORJ63504.1 (FliA/WhiG family RNA polymerase sigma factor); ORJ63649.1 (Flagellar synthesis regulator FleN); ORJ63505.1 (Flagellar biosynthesis protein FlhF); flhA (Flagellar biosynthesis protein FlhA); flhB (Flagellar biosynthesis protein FlhB); ORJ63508.1 (Flagellar biosynthetic protein FliR); fliQ (Flagellar biosynthetic protein FliQ); fliP (Flagellar biosynthetic protein FliP); ORJ63511.1 (Hypothetical protein); ORJ63512.1 (Flagellar motor switch protein FliN); ORJ63513.1 (Flagellar motor switch protein FliM); ORJ63514.1 (Hypothetical protein); ORJ63515.1 (Flagellar motor protein MotB); ORJ63516.1 (Motility protein A); ORJ63517.1 (Flagellar hook-basal body protein); ORJ63518.1 (Hypothetical protein); ORJ63519.1 (Hypothetical protein); ORJ63520.1 (Hypothetical protein); ORJ63521.1 (Hypothetical protein); ORJ63522.1 (Flagellar export protein FliJ); fliI (Flagellum-specific ATP synthase FliI); ORJ63524.1 (Hypothetical protein); ORJ63525.1 (Flagellar motor switch protein FliG); ORJ63526.1 (Flagellar M-ring protein FliF); fliE (Flagellar hook-basal body complex protein FliE); ORJ63528.1 (Flagellar basal body rod protein FlgC); ORJ63529.1 (Flagellar basal-body rod protein FlgB)
Flagellar assembly: ORJ63476.1 (Flagellar export chaperone FliS); ORJ63477.1 (Hypothetical protein); ORJ63479.1 (Flagellin); ORJ63493.1 (Flagellar hook-associated protein 3); flgK (Flagellar hook-associated protein FlgK); ORJ63496.1 (Flagellar biosynthesis anti-sigma factor FlgM); ORJ63497.1 (Hypothetical protein); flgI (Flagellar biosynthesis protein FlgA); flgH (Flagellar biosynthesis protein FlgH); ORJ63500.1 (Flagella basal body P-ring formation protein FlgA); ORJ63501.1 (Flagellar basal-body rod protein FlgG); ORJ63502.1 (Flagellar basal-body rod protein FlgF); ORJ63504.1 (FliA/WhiG family RNA polymerase sigma factor); flhA (Flagellar biosynthesis protein FlhA); flhB (Flagellar biosynthesis protein FlhB); ORJ63508.1 (Flagellar biosynthetic protein FliR); fliQ (Flagellar biosynthetic protein FliQ); fliP (Flagellar biosynthetic protein FliP); ORJ63511.1 (Hypothetical protein); ORJ63512.1 (Flagellar motor switch protein FliN); ORJ63513.1 (Flagellar motor switch protein FliM); ORJ63514.1 (Hypothetical protein); ORJ63515.1 (Flagellar motor protein MotB); ORJ63516.1 (Motility protein A); ORJ63517.1 (Flagellar hook-basal body protein); ORJ63519.1 (Hypothetical protein); ORJ63520.1 (Hypothetical protein); ORJ63521.1 (Hypothetical protein); ORJ63522.1 (Flagellar export protein FliJ); fliI (Flagellum-specific ATP synthase FliI); ORJ63524.1 (Hypothetical protein); ORJ63525.1 (Flagellar motor switch protein FliG); ORJ63526.1 (Flagellar M-ring protein FliF); fliE (Flagellar hook-basal body complex protein FliE); ORJ63528.1 (Flagellar basal body rod protein FlgC); ORJ63529.1 (Flagellar basal-body rod protein FlgB)
Bacterial-type flagellum basal body, and Bacterial-type flagellum organization: ORJ63497.1 (Hypothetical protein); flgI (Flagellar biosynthesis protein FlgA); flgH (Flagellar biosynthesis protein FlgH); ORJ63500.1 (Flagella basal body P-ring formation protein FlgA); ORJ63501.1 (Flagellar basal-body rod protein FlgG); ORJ63502.1 (Flagellar basal-body rod protein FlgF); flhA (Flagellar biosynthesis protein FlhA); flhB (Flagellar biosynthesis protein FlhB); ORJ63508.1 (Flagellar biosynthetic protein FliR); fliQ (Flagellar biosynthetic protein FliQ); fliP (Flagellar biosynthetic protein FliP); ORJ63511.1 (Hypothetical protein); ORJ63512.1 (Flagellar motor switch protein FliN); ORJ63513.1 (Flagellar motor switch protein FliM); ORJ63514.1 (Hypothetical protein); ORJ63517.1 (Flagellar hook-basal body protein); ORJ63519.1 (Hypothetical protein); ORJ63520.1 (Hypothetical protein); ORJ63521.1 (Hypothetical protein); ORJ63522.1 (Flagellar export protein FliJ); fliI (Flagellum-specific ATP synthase FliI); ORJ63524.1 (Hypothetical protein); ORJ63525.1 (Flagellar motor switch protein FliG); ORJ63526.1 (Flagellar M-ring protein FliF); fliE (Flagellar hook-basal body complex protein FliE); ORJ63528.1 (Flagellar basal body rod protein FlgC); ORJ63529.1 (Flagellar basal-body rod protein FlgB)
Bacterial-type flagellum basal body: flgI (Flagellar biosynthesis protein FlgA); flgH (Flagellar biosynthesis protein FlgH); ORJ63501.1 (Flagellar basal-body rod protein FlgG); ORJ63502.1 (Flagellar basal-body rod protein FlgF); flhA (Flagellar biosynthesis protein FlhA); flhB (Flagellar biosynthesis protein FlhB); ORJ63508.1 (Flagellar biosynthetic protein FliR); fliQ (Flagellar biosynthetic protein FliQ); fliP (Flagellar biosynthetic protein FliP); ORJ63512.1 (Flagellar motor switch protein FliN); ORJ63513.1 (Flagellar motor switch protein FliM); ORJ63517.1 (Flagellar hook-basal body protein); ORJ63519.1 (Hypothetical protein); ORJ63525.1 (Flagellar motor switch protein FliG); ORJ63526.1 (Flagellar M-ring protein FliF); fliE (Flagellar hook-basal body complex protein FliE); ORJ63528.1 (Flagellar basal body rod protein FlgC); ORJ63529.1 (Flagellar basal-body rod protein FlgB)
Bacterial-type flagellum basal body, rod, and Flagellar hook-basal body protein, FlgE/F/G: flgI (Flagellar biosynthesis protein FlgA); flgH (Flagellar biosynthesis protein FlgH); ORJ63501.1 (Flagellar basal-body rod protein FlgG); ORJ63517.1 (Flagellar hook-basal body protein); ORJ63519.1 (Hypothetical protein); ORJ63526.1 (Flagellar M-ring protein FliF); ORJ63528.1 (Flagellar basal body rod protein FlgC); ORJ63529.1 (Flagellar basal-body rod protein FlgB)
Bacterial flagellum protein export, and Bacterial-type flagellum assembly: flhA (Flagellar biosynthesis protein FlhA); flhB (Flagellar biosynthesis protein FlhB); ORJ63508.1 (Flagellar biosynthetic protein FliR); fliQ (Flagellar biosynthetic protein FliQ); fliP (Flagellar biosynthetic protein FliP)
Mixed, incl. Bacterial-type flagellum hook, and Protein secretion by the type III secretion system: ORJ63520.1 (Hypothetical protein); ORJ63521.1 (Hypothetical protein); ORJ63522.1 (Flagellar export protein FliJ); fliI (Flagellum-specific ATP synthase FliI); ORJ63524.1 (Hypothetical protein)
Secreted, and Flagellin: ORJ63476.1 (Flagellar export chaperone FliS); ORJ63477.1 (Hypothetical protein); ORJ63479.1 (Flagellin); ORJ63493.1 (Flagellar hook-associated protein 3); flgK (Flagellar hook-associated protein FlgK)
STAS domain superfamily, and Protein serine/threonine phosphatase activity: ORJ63001.1 (Hypothetical protein); ORJ63002.1 (Anti-sigma regulatory factor); ORJ63003.1 (Anti-anti-sigma factor); ORJ63004.1 (Hypothetical protein); ORJ63005.1 (Hypothetical protein); ORJ61531.1 (Anti-sigma factor); ORJ61532.1 (Anti-anti-sigma factor); ORJ60644.1 (Hypothetical protein); ORJ60658.1 (Hypothetical protein); ORJ60659.1 (Hypothetical protein); ORJ58548.1 (Serine/threonine protein phosphatase)
Anti-sigma factor antagonist, and Protein serine/threonine phosphatase activity: ORJ61531.1 (Anti-sigma factor); ORJ61532.1 (Anti-anti-sigma factor); ORJ60644.1 (Hypothetical protein); ORJ60658.1 (Hypothetical protein); ORJ60659.1 (Hypothetical protein); ORJ58548.1 (Serine/threonine protein phosphatase)
AMP-binding enzyme C-terminal domain, and Alpha/beta hydrolase family: ORJ63581.1 (AMP-dependent synthetase); ORJ59351.1 (acyl-CoA dehydrogenase); ORJ59287.1 (feruloyl-CoA synthase); ORJ59288.1 (Alpha/beta hydrolase); ORJ59289.1 (benzoate--CoA ligase); ORJ58305.1 (Long-chain fatty acid--CoA ligase)
Anti-sigma factor antagonist activity, and Protein serine kinase activity: ORJ63001.1 (Hypothetical protein); ORJ63002.1 (Anti-sigma regulatory factor); ORJ63003.1 (Anti-anti-sigma factor); ORJ63004.1 (Hypothetical protein); ORJ63005.1 (Hypothetical protein)
Mixed, incl. Regulation of locomotion, and FlhB HrpN YscU SpaS Family: ORJ63471.1 (Flagellar biosynthesis protein FlhB); ORJ63472.1 (Hypothetical protein); ORJ63473.1 (Hypothetical protein); ORJ63474.1 (Hypothetical protein); ORJ63475.1 (Hypothetical protein); ORJ63478.1 (Hypothetical protein); ORJ62208.1 (Hypothetical protein); ORJ59831.1 (Hypothetical protein)
Mixed, incl. Pyridoxal phosphate-dependent decarboxylase, and Helix_turn_helix ASNC type: ORJ57427.1 (Hypothetical protein); ORJ57428.1 (Hypothetical protein); ORJ57438.1 (Histidine decarboxylase); ORJ57429.1 (Hypothetical protein); ORJ57430.1 (Hypothetical protein); ORJ57431.1 (DNA-binding response regulator)
Mixed, incl. tRNA 3-trailer cleavage, and Serine/threonine-protein kinase: ORJ61264.1 (Hypothetical protein); ORJ61267.1 (Hypothetical protein); ORJ61268.1 (Hypothetical protein); ORJ61269.1 (DNA-binding response regulator); ORJ61270.1 (Phosphoenolpyruvate synthase regulatory protein)
Signal transduction response regulator, C-terminal effector, and Quorum sensing: ORJ60467.1 (Hypothetical protein); ORJ60468.1 (Hypothetical protein); ORJ58312.1 (Hypothetical protein); ORJ58313.1 (Hypothetical protein); ORJ53247.1 (Hypothetical protein)
Cyclic nucleotide-binding domain, and Sigma-70 factor, region 1.2: ORJ63358.1 (Crp/Fnr family transcriptional regulator); ORJ63595.1 (RNA polymerase subunit sigma); ORJ62847.1 (Hypothetical protein); ORJ62929.1 (Hypothetical protein); ORJ62504.1 (Hypothetical protein); ORJ61256.1 (Hypothetical protein); ORJ60567.1 (Heavy metal-responsive transcriptional regulator); ORJ60474.1 (RNA polymerase subunit sigma-70); ORJ60538.1 (Hypothetical protein); ORJ59867.1 (Hypothetical protein); ORJ58574.1 (6-O-methylguanine DNA methyltransferase); ORJ58301.1 (CarD family transcriptional regulator); rpoD (RNA polymerase sigma factor RpoD); ORJ53691.1 (Hypothetical protein)
